# C5-Branched dibasic acid metabolism - Leucobacter sp. HNU
KEGG pathway leuc00660
Organism: Leucobacter sp. HNU (Prokaryotes > Bacteria > Actinomycetota > Leucobacter)
Genes are placed on KEGG's reference pathway by orthology. The organism may not use every step.
Only part of this genome's gene assignments is listed here.
Class: Metabolism > Carbohydrate metabolism

Reactions
- (R)-2-Methylmalate <=> 2-Methylmaleate. (R)-2-Methylmalate <=> 2-Methylmaleate + H2O (R03896, EC 4.2.1.35). Catalysed by 3-isopropylmalate/(R)-2-methylmalate dehydratase large subunit: leuC (AB3K78_03835); 3-isopropylmalate/(R)-2-methylmalate dehydratase small subunit: leuD (AB3K78_03840).
- 2-Methylmaleate <=> D-erythro-3-Methylmalate. 2-Methylmaleate + H2O <=> D-erythro-3-Methylmalate (R03898, EC 4.2.1.35). Catalysed by 3-isopropylmalate/(R)-2-methylmalate dehydratase large subunit: leuC; 3-isopropylmalate/(R)-2-methylmalate dehydratase small subunit: leuD.
- Pyruvate => (S)-2-Acetolactate. (S)-2-Acetolactate + CO2 <=> 2 Pyruvate (R00226, EC 2.2.1.6). Catalysed by acetolactate synthase I/III small subunit: ilvN (AB3K78_08220).
- Itaconate <=> Itaconyl-CoA. ATP + Itaconate + CoA <=> ADP + Orthophosphate + Itaconyl-CoA (R02404, EC 6.2.1.5). Catalysed by succinyl-CoA synthetase alpha subunit: sucD (AB3K78_10380); succinyl-CoA synthetase beta subunit: sucC (AB3K78_10385).
